Tetrahydrofolate biosynthesis in Brucella pseudogrignonensis

Class: Cofactor biosynthesis. Proteins placed by automatic annotation (unreviewed entries).

Sub-pathway: 2-amino-4-hydroxy-6-hydroxymethyl-7,8-dihydropteridine diphosphate from 7,8-dihydroneopterin triphosphate
Step 3 of 4: dihydroneopterin aldolase (EC 4.1.2.25). Genes: folB (CEV34_3007, A0A1A9FJC9)
  7,8-dihydroneopterin = 6-hydroxymethyl-7,8-dihydropterin + glycolaldehyde [RHEA:10540]

Sub-pathway: 7,8-dihydrofolate from 2-amino-4-hydroxy-6-hydroxymethyl-7,8-dihydropteridine diphosphate and 4-aminobenzoate
Step 1 of 2: dihydropteroate synthase (EC 2.5.1.15). Genes: folP (CEV34_3006, A0A256GE23)
  (7,8-dihydropterin-6-yl)methyl diphosphate + 4-aminobenzoate = 7,8-dihydropteroate + diphosphate [RHEA:19949]
Step 2 of 2: tetrahydrofolate synthase (EC 6.3.2.17). Genes: folC (CEV34_1486, A0A1A9FQN3)
  (6S)-5,6,7,8-tetrahydrofolyl-(gamma-L-Glu)(n) + L-glutamate + ATP = (6S)-5,6,7,8-tetrahydrofolyl-(gamma-L-Glu)(n+1) + ADP + phosphate + H(+) [RHEA:10580]

Sub-pathway: 5,6,7,8-tetrahydrofolate from 7,8-dihydrofolate
Step 1 of 1: dihydrofolate reductase (EC 1.5.1.3). Genes: CEV34_0426 (A0A1A9FKE4)
  (6S)-5,6,7,8-tetrahydrofolate + NADP(+) = 7,8-dihydrofolate + NADPH + H(+) [RHEA:15009]

Not placed at a step:
Other members. Genes: folK (CEV34_3008, A0A256GDT9)
